Pantothenate and CoA biosynthesis - Pseudomonas wadenswilerensis B21-022
KEGG pathway pwd00770
Organism: Pseudomonas wadenswilerensis B21-022
Genes are placed on KEGG's reference pathway by orthology. The organism may not use every step.
Only part of this genome's gene assignments is listed here.
Class: Metabolism > Metabolism of cofactors and vitamins

Reactions:
Pantetheine 4'-phosphate <=> Dephospho-CoA. ATP + Pantetheine 4'-phosphate <=> Diphosphate + Dephospho-CoA (R03035, EC 2.7.7.3). Catalysed by pantetheine-phosphate adenylyltransferase: coaD (LOY45_01155).
Pantetheine 4'-phosphate <=> Dephospho-CoA. Dephospho-CoA + H2O <=> Pantetheine 4'-phosphate + AMP (R03036, EC 3.6.1.9). Catalysed by nucleoside triphosphate diphosphatase: mazG (LOY45_20125).
Pyruvate => (S)-2-Acetolactate. (S)-2-Acetolactate + CO2 <=> 2 Pyruvate (R00226, EC 2.2.1.6). Catalysed by acetolactate synthase I/III small subunit: ilvN (LOY45_22715).
